(R)-pantothenate biosynthesis in Candidatus Hakubella thermalkaliphila

Class: Cofactor biosynthesis. Proteins placed by automatic annotation (unreviewed entries).

Sub-pathway: (R)-pantoate from 3-methyl-2-oxobutanoate
Step 1 of 2: 3-methyl-2-oxobutanoate hydroxymethyltransferase (EC 2.1.2.11). Genes: panB (HKBW3S34_01758, A0A6V8QFJ9)
  (6R)-5,10-methylene-5,6,7,8-tetrahydrofolate + 3-methyl-2-oxobutanoate + H2O = 2-dehydropantoate + (6S)-5,6,7,8-tetrahydrofolate [RHEA:11824]

Sub-pathway: (R)-pantothenate from (R)-pantoate and beta-alanine
Step 1 of 1: pantoate--beta-alanine ligase (AMP-forming) (EC 6.3.2.1). Genes: panC (HKBW3S34_01760, A0A6V8Q1P7)
  (R)-pantoate + beta-alanine + ATP = (R)-pantothenate + AMP + diphosphate + H(+) [RHEA:10912]
